Medicarpin biosynthesis

Organism: Nelumbo nucifera
Source: Plant Reactome R-NNU-1119453; GO: flavonoid phytoalexin biosynthetic process (GO:0009716)

Inferred computationally, by protein orthology, from the curated rice pathway; names of forms and residue numbers follow that pathway's proteins.

Part of: Secondary metabolism

Steps:

Reaction 1: 2-hydroxyformononetin+NADPH->(-)-vestitone+NADP+
2-hydroxyformononetin + NADPH + H+ => (-)-vestitone + NADP+
Takes place in: cytosol
Enzyme or catalyst: Homologues of isoflavone reductase homolog IRL (LOC_OS01G01650.1), 2'-hydroxyisoflavone reductase activity (EC 1.3.1.45)
Where:
  Homologues of isoflavone reductase homolog IRL (LOC_OS01G01650.1) = any of NNU_06036-RA, NNU_06033-RA

Genes (2): NNU_06033-RA, NNU_06036-RA